Terpenoid biosynthesis in Paecilomyces variotii No. 5

Class: Secondary metabolite biosynthesis. Proteins placed by automatic annotation (unreviewed entries).

Member: 4-hydroxybenzoate polyprenyltransferase (EC 2.5.1.39). Genes: PVAR5_4111 (V5FTU8)
  an all-trans-polyprenyl diphosphate + 4-hydroxybenzoate = a 4-hydroxy-3-(all-trans-polyprenyl)benzoate + diphosphate [RHEA:44504]
